One subsystem of Gut microbiome atlas model msp_0452, a genome-scale metabolic model of unclassified Clostridiales 5 (metagenomic species pangenome msp_0452): 19 reactions.
The model file names no subsystems; reactions are grouped by the subsystem or pathway that their identifiers have in BiGG, VMH, KEGG or MetaCyc, so a group may be only a fragment of its pathway.

1. UDPglucose 4-epimerase, EC 5.1.3.2
   UDP-glucose <-> UDP-galactose  (cytosol)

2. UDP-D-galactopyranose furanomutase, EC 5.4.99.9
   UDP-galactose <-> UDP-D-galacto-1,4-furanose  (cytosol)

3. Galactosylglycerol galactohydrolase, EC 3.2.1.22
   H2O + Galactosylglycerol -> Glycerol + Galactose  (cytosol)

4. ATP:D-galactose 1-phosphotransferase, EC 2.7.1.6
   ATP + Galactose -> ADP + D-Galactose 1-phosphate  (cytosol)

5. 1-alpha-D-Galactosyl-myo-inositol galactohydrolase, EC 3.2.1.22
   H2O + Galactinol -> Galactose + L-Inositol  (cytosol)

6. Epimelibiose galactohydrolase, EC 3.2.1.22
   H2O + Epimelibiose -> Galactose + D-Mannose  (cytosol)

7. Melibiitol galactohydrolase, EC 3.2.1.22
   H2O + Melibiitol -> Galactose + Sorbitol  (cytosol)

8. D-Galactonate hydro-lyase, EC 4.2.1.6
   D-Galactonate -> H2O + 2-Dehydro-3-deoxy-D-galactonate  (cytosol)

9. ATP:2-dehydro-3-deoxy-galactonokinase, EC 2.7.1.58
   ATP + 2-Dehydro-3-deoxy-D-galactonate -> ADP + 2-Dehydro-3-deoxy-D-galactonate 6-phosphate  (cytosol)

10. a-galactosidase (stachyose), EC 3.2.1.22
   H2O + Stachyose -> Galactose + Melitose  (cytosol)

11. Raffinose galactohydrolase, EC 3.2.1.22
   H2O + Melitose -> Sucrose + Galactose  (cytosol)

12. alpha-D-Glucoside glucohydrolase, EC 3.2.1.20, 3.2.1.26, 3.2.1.48
   H2O + Sucrose -> D-Glucose + D-Fructose  (cytosol)

13. rxn03838, EC 3.2.1.22
   H2O + Manninotriose -> Galactose + Melibiose  (cytosol)

14. alpha-D-Glucoside glucohydrolase, EC 3.2.1.20, 3.2.1.22
   H2O + Melibiose -> D-Glucose + Galactose  (cytosol)

15. Galactitol-1-phosphate:NAD oxidoreductase, EC 1.1.1.251
   NAD + Galactitol 1-phosphate <-> NADH + H+ + D-Tagatose 6-phosphate  (cytosol)

16. ATP:D-tagatose-6-phosphate 1-phosphotransferase, EC 2.7.1.11, 2.7.1.144, 2.7.1.145, 2.7.1.56
   ATP + D-Tagatose 6-phosphate -> ADP + D-Tagatose 1,6-biphosphate  (cytosol)

17. ITP:D-Tagatose 6-phosphate 1-phosphotransferase, EC 2.7.1.11
   ITP + D-Tagatose 6-phosphate <-> IDP + D-Tagatose 1,6-biphosphate  (cytosol)

18. CTP:D-Tagatose 6-phosphate 1-phosphotransferase, EC 2.7.1.11
   CTP + D-Tagatose 6-phosphate -> CDP + D-Tagatose 1,6-biphosphate  (cytosol)

19. UTP:D-Tagatose 6-phosphate 1-phosphotransferase, EC 2.7.1.11
   UTP + D-Tagatose 6-phosphate -> UDP + D-Tagatose 1,6-biphosphate  (cytosol)

Subsystem: Galactose metabolism